Organism: Fraxinus excelsior (European ash)

Inferred computationally, by protein orthology, from the curated rice pathway; names of forms and residue numbers follow that pathway's proteins.

Steps:

Step 1: (+)-abscisic acid 8'-hydroxylase
Inputs: ABA + NADPH + H+ + O2
Outputs: 8'-hydroxyabscisate + NADP+ + H2O
Takes place in: cytosol
Enzyme or catalyst: Homologues of cytochrome P450 (LOC_OS02G47470.1), (+)-abscisic acid 8'-hydroxylase activity (EC 1.14.14.137)
Where:
  ABA = (+)-abscisate
  Homologues of cytochrome P450 (LOC_OS02G47470.1) = any of FRAEX38873_v2_000024170, FRAEX38873_v2_000295900, FRAEX38873_v2_000319470

Participating genes (3): FRAEX38873_v2_000024170, FRAEX38873_v2_000295900, FRAEX38873_v2_000319470

Pathway: Phaseic acid biosynthesis
Plant Reactome R-FEX-1119609; GO: phaseic acid biosynthetic process (GO:0010379)

Part of: Secondary metabolism